One subsystem of pAo_NRRL_471 (panAsp-GEM), a genome-scale metabolic model of Aspergillus oryzae: 9 reactions and 13 genes.

reaction | equation | compartment | EC | gene rule | PMID
Phosphatidylinositol phospholipase C | 1-phosphatidyl-1D-myo-inositols => diglycerides + 1D-myo-inositol 1,2-cyclic phosphate | cytoplasm | 4.6.1.13 | cluster_8029 | -
Myo-inositol-phosphate synthase | alpha-D-glucose 6-phosphate => 1D-myo-inositol 3-phosphate | cytoplasm | 5.5.1.4 | cluster_6258 | -
Inositol monophosphatase | H2O + 1D-myo-inositol 3-phosphate => myo-inositol + phosphate | cytoplasm | 3.1.3.25 | cluster_12016 or cluster_13447 or cluster_7053 | -
Myo-inositol oxygenase | myo-inositol + oxygen => D-glucuronate | cytoplasm | 1.13.99.1 | cluster_13111 | -
Myo-inositol 2-dehydrogenase | myo-inositol + NAD(+) => 2-keto-myo-inositol + NADH | cytoplasm | 1.1.1.18 | cluster_4147 | -
Phytase | myo-inositol hexakisphosphate + 6 H2O => myo-inositol + 6 phosphate | cytoplasm | 3.1.3.8 | cluster_3654 or cluster_7032 or cluster_8324 or cluster_8665 | -
Phosphoinositide phosphatase | 1-phosphatidyl-1D-myo-inositol 4,5-bisphosphates + H2O => phosphate + 1-phosphatidyl-1D-myo-inositol 4-phosphates | cytoplasm | 3.1.3.36 | cluster_1501 | -
Inositol polyphosphate phosphatase | H2O + 1D-myo-inositol 1,4,5-trisphosphate => 1D-myo-inositol 1,4-bisphosphate + phosphate | cytoplasm | 3.1.3.56 | cluster_111 | -
Inositol-1,4-bisphosphate 1-phosphatase | H2O + 1D-myo-inositol 1,4-bisphosphate => phosphate + myo-Inositol 4-phosphate | cytoplasm | 3.1.3.57 | - | -

Subsystem: Inositol phosphate metabolism